# Hoxa4
Organism: Rattus norvegicus (translated from human by orthology)
Evidence: text mining, prediction, high-throughput screens or automatic expansion of pathway diagrams; not curated as such by hand
Identifier: E9PT77

Text-mined or predicted regulation:
1. A6K0P9 induces transcription of Hoxa4 [ExTRI; PMID 7622051]
2. Hoxa4 induces transcription of Hoxa4 [ExTRI; PMID 7901228]
3. Hoxa5 represses transcription of Hoxa4 [GEREDB; PMID 7622051]
4. Pdx1 (Pancreas/duodenum homeobox protein 1) induces transcription of Hoxa4 [ExTRI; PMID 9679043]
5. Transcription factors without a cited paper, each regulates transcription of Hoxa4: A0A0G2JSI8 [RegNetwork, TRED, DoRothEA confidence D]; A0A8I5ZMQ8, Egr1, Hnf4a, Mitf [PAZAR, DoRothEA confidence D]; A0A8I6AEB9, Esr2 [ReMap, DoRothEA confidence D]; Cebpb, Max, Tal1, Tbp [ENCODE-distal]; Suz12, Tcf12 [ENCODE-proximal]; Tfap2c [ENCODE-distal, PAZAR, DoRothEA confidence D]